Organism: Tripterygium wilfordii
Source: MapMan bin assignment (PLAZA 5.0)

Glutaredoxin (37):
TWI23G0501 TWI18G1279 TWI18G0206 TWI59G0624 TWI32G0096 TWI14G0430 TWI73G1242 TWI60G1030 TWI36G0779 TWI18G0978 TWI75G1704 TWI56G0889 TWI14G0078 TWI32G1256 TWI09G0465 TWI59G0980 TWI59G0971 TWI34G1965 TWI75G0283 TWI59G1029 TWI14G1403 TWI12G1243 TWI63G1601 TWI09G0037 TWI14G1328
TWI14G0168 TWI14G1400 TWI09G0031 TWI23G0627 TWI32G0584 TWI32G0761 TWI73G0300 TWI14G0732 TWI09G0485 TWI38G1940 TWI73G0541 TWI34G1709

MapMan bin: Protein modification > S-glutathionylation
Identifier: 18.8
Parent bin: Protein modification
Child terms with annotated genes: Protein modification > S-glutathionylation > glutaredoxin (37)
